One subsystem of Path2Models BMID000000141901, a genome-scale metabolic model of Cupriavidus pinatubonensis (strain JMP134 / LMG 1197): 3 reactions and 3 genes.
The model assigns no subsystems; reactions are grouped by the KEGG pathway of their KEGG reaction, so a group may be only a fragment of its pathway. Arrows are two-way because the pipeline did not curate directions.

1. UDP-glucose:N-acylsphingosine D-glucosyltransferase, EC 2.4.1.80
   H(+) + UDP + beta-D-glucosyl-(1<->1)-ceramide <=> N-acylsphingosine + UDP-D-glucose(2-)  (intracellular)
   Genes: Reut_B4900

2. D-Glucosyl-N-acylsphingosine glucohydrolase, EC 3.2.1.45, 3.2.1.62
   H2O + beta-D-glucosyl-(1<->1)-ceramide <=> N-acylsphingosine + D-glucopyranose  (intracellular)
   Genes: Reut_B4900

3. Sulfatide sulfohydrolase, EC 3.1.6.1, 3.1.6.8
   2 H(+) + D-galactosyl-N-acylsphingosine + sulfate <=> galactosylceramide sulfate + H2O  (intracellular)
   Genes: Reut_A2893 or Reut_B4569

Subsystem: Sphingolipid metabolism